EMBL GEMs Carnobacterium gallinarum DSM 4847 MT44: Threonine and Lysine Metabolism
Organism: Carnobacterium gallinarum DSM 4847 MT44
14 reactions and 16 genes.
The model file names no subsystems; reactions are grouped by the subsystem or pathway that their identifiers have in BiGG, VMH, KEGG or MetaCyc, so a group may be only a fragment of its pathway.

- L-Aspartate + ATP <=> 4-Phospho-L-aspartate + ADP in the cytosol. Aspartate kinase (EC 2.7.2.4), encoded by WP_034558769.1 or WP_034560518.1.
- L-Aspartate 4-semialdehyde + Nicotinamide adenine dinucleotide phosphate + Phosphate <=> 4-Phospho-L-aspartate + H+ + Nicotinamide adenine dinucleotide phosphate - reduced in the cytosol. Aspartate-semialdehyde dehydrogenase (EC 1.2.1.11), encoded by WP_034559389.1.
- L-Allo-threonine + Nicotinamide adenine dinucleotide phosphate <=> L-2-Amino-3-oxobutanoate + H+ + Nicotinamide adenine dinucleotide phosphate - reduced in the cytosol. L-allo-threonine dehydrogenase (EC 1.1.1.381), encoded by WP_034563595.1 or WP_084679963.1.
- L-Homoserine + Nicotinamide adenine dinucleotide phosphate <=> L-Aspartate 4-semialdehyde + H+ + Nicotinamide adenine dinucleotide phosphate - reduced in the cytosol. Homoserine dehydrogenase (NADPH) (EC 1.1.1.3), encoded by WP_034558813.1.
- L-Aspartate 4-semialdehyde + Pyruvate => 2,3-Dihydrodipicolinate + H+ + 2 H2O in the cytosol. Dihydrodipicolinate synthase, encoded by WP_034560004.1.
- 2,3-Dihydrodipicolinate + H+ + Nicotinamide adenine dinucleotide phosphate - reduced => Nicotinamide adenine dinucleotide phosphate + 2,3,4,5-Tetrahydrodipicolinate in the cytosol. Dihydrodipicolinate reductase (NADPH) (EC 1.3.1.26), encoded by WP_034559647.1.
- H2O + Succinyl-CoA + 2,3,4,5-Tetrahydrodipicolinate => Coenzyme A + N-Succinyl-2-L-amino-6-oxoheptanedioate in the cytosol. Tetrahydrodipicolinate succinylase (EC 2.3.1.117), no gene assigned.
- 2-Oxoglutarate + N-Succinyl-LL-2,6-diaminoheptanedioate <=> L-Glutamate + N-Succinyl-2-L-amino-6-oxoheptanedioate in the cytosol. Succinyldiaminopimelate transaminase (EC 2.6.1.17), no gene assigned.
- ATP + L-Homoserine => ADP + H+ + O-Phospho-L-homoserine in the cytosol. Homoserine kinase (EC 2.7.1.39), encoded by WP_084679683.1.
- H2O + O-Phospho-L-homoserine => Phosphate + L-Threonine in the cytosol. Threonine synthase (EC 4.2.3.1), encoded by WP_034562009.1.
- H2O + N-Succinyl-LL-2,6-diaminoheptanedioate => LL-2,6-Diaminoheptanedioate + Succinate in the cytosol. Succinyl-diaminopimelate desuccinylase (EC 3.5.1.18), encoded by WP_034559092.1 or WP_034563157.1 or WP_034564275.1.
- LL-2,6-Diaminoheptanedioate <=> Meso-2,6-Diaminoheptanedioate in the cytosol. Diaminopimelate epimerase (EC 5.1.1.7), encoded by WP_034558698.1.
- Meso-2,6-Diaminoheptanedioate + H+ => CO2 + L-Lysine in the cytosol. Diaminopimelate decarboxylase (EC 4.1.1.20), encoded by WP_034559613.1.
- H+ + L-Lysine => 1,5-Diaminopentane + CO2 in the cytosol. Lysine decarboxylase (EC 4.1.1.18), encoded by WP_034560831.1.